Organism: Solanum lycopersicum
Source: MapMan bin assignment (PLAZA 5.0)

Genes assigned to this bin (2):
- LOC101246265 (protein JASON)
- LOC101258824 (protein JASON)

MapMan bin: Cell cycle organisation > mitosis and meiosis > sister chromatid separation > meiosis II spindle orientation > regulatory protein (JASON)
Identifier: 13.3.4.6.1
Parent bin: Cell cycle organisation > mitosis and meiosis > sister chromatid separation > meiosis II spindle orientation
